MapMan bin: RNA processing > messenger ribonucleoparticle (mRNP) export > TREX/THO mRNP trafficking complex > THO subcomplex > component THOC1/HPR1
Species: Lupinus albus
Database: MapMan bin assignment (PLAZA 5.0)
Identifier: 16.10.1.1.1
Parent bin: RNA processing > messenger ribonucleoparticle (mRNP) export > TREX/THO mRNP trafficking complex > THO subcomplex

Genes assigned to this bin (2):
- Lalb_Chr20g0109811
- Lalb_Chr20g0109671
